MapMan bin: RNA biosynthesis > RNA polymerase III-dependent transcription > TFIIIc transcription factor complex > component TFC2/YY1
Species: Phyllostachys edulis
Database: MapMan bin assignment (PLAZA 5.0)
Identifier: 15.4.4.2
Parent bin: RNA biosynthesis > RNA polymerase III-dependent transcription > TFIIIc transcription factor complex

Genes assigned to this bin (3):
- PH02Gene07437
- PH02Gene31033
- PH02Gene25752
